EMBL GEMs Nocardiopsis halotolerans DSM 44410: Fatty Acid Degradation
Organism: Nocardiopsis halotolerans DSM 44410
3 reactions and 6 genes.
The model file names no subsystems; reactions are grouped by the subsystem or pathway that their identifiers have in BiGG, VMH, KEGG or MetaCyc, so a group may be only a fragment of its pathway.

1. Acyl-CoA dehydrogenase (butanoyl-CoA), EC 1.3.99.2
   Crotonoyl-CoA + H+ + NADH -> Butanoyl-CoA + NAD+  (cytosol)
   Genes: WP_017571003.1 or WP_017572249.1 or WP_017573826.1

2. Acyl-CoA dehydrogenase (hexanoyl-CoA), EC 1.3.1.44
   H+ + Trans-Hex-2-enoyl-CoA + NADH -> Hexanoyl-CoA (n-C6:0CoA) + NAD+  (cytosol)
   Genes: WP_017571003.1 or WP_017572249.1 or WP_017573826.1

3. Fatty acid  CoA ligase  tetradecanoate
   ATP + CoA + Tetradecanoate (n-C14:0) -> AMP + Diphosphate + Tetradecanoyl-CoA (n-C14:0CoA)  (cytosol)
   Genes: WP_017570129.1 or WP_017571404.1 or WP_017572355.1